Organism: Oryza sativa ssp. indica
Source: MapMan bin assignment (PLAZA 5.0)

Aldolase (1):
OsR498G0408897800.01

Dehydratase (1):
OsR498G0306921700.01

MapMan bin: Amino acid metabolism > degradation > threonine
Identifier: 4.2.5
Parent bin: Amino acid metabolism > degradation
Child terms with annotated genes: Amino acid metabolism > degradation > threonine > threonine aldolase (1); Amino acid metabolism > degradation > threonine > threonine dehydratase (1)
